Nitrotoluene degradation - Acinetobacter bouvetii
KEGG pathway abou00633
Organism: Acinetobacter bouvetii (Prokaryotes > Bacteria > other Gammaproteobacteria > Acinetobacter)
Derived from the reference map by orthology, which does not show that the pathway is active here.
Class: Metabolism > Xenobiotics biodegradation and metabolism

Reactions:
- Trinitrotoluene => 4-Hydroxylamino-2,6-dinitrotoluene. Trinitrotoluene + 2 NADPH + 2 H+ <=> 4-Hydroxylamino-2,6-dinitrotoluene + 2 NADP+ + H2O (R08014, EC 1.-.-.-). Catalysed by nitroreductase / dihydropteridine reductase: nfnB (ACBO_14060).
- Trinitrotoluene => 4-Hydroxylamino-2,6-dinitrotoluene. Trinitrotoluene + 2 NADH + 2 H+ <=> 4-Hydroxylamino-2,6-dinitrotoluene + 2 NAD+ + H2O (R08017, EC 1.-.-.-). Catalysed by nitroreductase / dihydropteridine reductase: nfnB.
- Trinitrotoluene => 2-Hydroxylamino-4,6-dinitrotoluene. Trinitrotoluene + 2 NADH + 2 H+ <=> 2-Hydroxylamino-4,6-dinitrotoluene + 2 NAD+ + H2O (R08042, EC 1.-.-.-). Catalysed by nitroreductase / dihydropteridine reductase: nfnB.
